Organism: Acromyrmex echinatior. Proteins placed by automatic annotation (unreviewed entries).

Sub-pathway: D-glyceraldehyde 3-phosphate and beta-D-fructose 6-phosphate from D-ribose 5-phosphate and D-xylulose 5-phosphate (non-oxidative stage)
Step 2 of 3: transaldolase (EC 2.2.1.2). Genes: G5I_07357 (F4WNK4)
  D-sedoheptulose 7-phosphate + D-glyceraldehyde 3-phosphate = D-erythrose 4-phosphate + beta-D-fructose 6-phosphate [RHEA:17053]

Sub-pathway: D-ribulose 5-phosphate from D-glucose 6-phosphate (oxidative stage)
Step 1 of 3: glucose-6-phosphate dehydrogenase (NADP(+)) (EC 1.1.1.49); glucose-6-phosphate dehydrogenase [NAD(P)(+)] (EC 1.1.1.363). Genes: G5I_02789 (F4WB83)
  D-glucose 6-phosphate + NADP(+) = 6-phospho-D-glucono-1,5-lactone + NADPH + H(+) [RHEA:15841]
Step 2 of 3: 6-phosphogluconolactonase (EC 3.1.1.31). Genes: G5I_07117 (F4WMX9)
  6-phospho-D-glucono-1,5-lactone + H2O = 6-phospho-D-gluconate + H(+) [RHEA:12556]
Step 3 of 3: phosphogluconate dehydrogenase (NADP(+)-dependent, decarboxylating) (EC 1.1.1.44). Genes: G5I_01772 (F4W8J1)
  6-phospho-D-gluconate + NADP(+) = D-ribulose 5-phosphate + CO2 + NADPH [RHEA:10116]

Pathway: pentose phosphate pathway (carbohydrate degradation) in Acromyrmex echinatior.
